Organism: Bombilactobacillus apium. Proteins placed by automatic annotation (unreviewed entries).

Sub-pathway: UMP from uracil
Step 1 of 1: uracil phosphoribosyltransferase (EC 2.4.2.9). Genes: upp (HU830_00235, A0A850R8A8)
  UMP + diphosphate = 5-phospho-alpha-D-ribose 1-diphosphate + uracil [RHEA:13017]

Sub-pathway: UMP from uridine
Step 1 of 1: uridine/cytidine kinase (EC 2.7.1.48). Genes: udk (HU830_07100, A0A850RC82)
  uridine + ATP = UMP + ADP + H(+) [RHEA:16825]
  cytidine + ATP = CMP + ADP + H(+) [RHEA:24674]

Pathway: UMP biosynthesis via salvage pathway (pyrimidine metabolism) in Bombilactobacillus apium.
